# Two-component system - Mangrovibacter phragmitis
KEGG pathway mphg02020
Organism: Mangrovibacter phragmitis (Prokaryotes > Bacteria > Enterobacteria > Mangrovibacter)
Projected from a reference pathway through KEGG orthologs, so not all of it need apply to this organism.
Class: Environmental Information Processing > Signal transduction

Interactions and regulation (reference wiring, genes placed by orthology):
Key: -> activation, -| inhibition, => induced expression, =| repressed expression, --- binding, -+- dissociation, ..> indirect effect, -/- lost interaction, ... state change.
Orthophosphate is linked to phoR (relation type not given)
phoR -> phoB (phosphorylation)
Nitrate/Nitrite is linked to narX/MPHASIOC01_001431 [narX] and narQ (relation type not given)
narX/MPHASIOC01_001431 [narX] -> narL (phosphorylation)
narL =| frdA; MPHASIOC01_004954 [frdB]; frdC; frdD
narL => narH; narJ; narI; fdnG
narQ -> MPHASIOC01_002762 [narP]; narL (phosphorylation)
MPHASIOC01_002762 [narP] => fdnG
Magnesium cation is linked to phoQ (relation type not given)
phoQ -> phoP (phosphorylation)
Polymyxin B is linked to phoQ (relation type not given)
Potassium cation is linked to envZ (relation type not given)
envZ -> ompR (phosphorylation)
ompR => ompC; MPHASIOC01_000612 [ompF]
rstB -> rstA (phosphorylation)
cpxA -> cpxR (phosphorylation)
cpxR => degP; mzrA
mzrA -> envZ
D-Glucose is linked to the complex of rcsC + rcsF (relation type not given)
the complex of rcsC + rcsF -> rcsD (phosphorylation)
rcsD -> the complex of rcsA + rcsB (phosphorylation)
sdiA -> uvrY
csrA => barA
barA -> uvrY (phosphorylation)
Fe3+ is linked to pmrB (relation type not given)
pmrB -> pmrA (phosphorylation)
pmrA => arnB
Copper is linked to MPHASIOC01_001822 [cusS]/MPHASIOC01_001855 [cusS]/MPHASIOC01_002121 [cusS] (relation type not given)
MPHASIOC01_001822 [cusS]/MPHASIOC01_001855 [cusS]/MPHASIOC01_002121 [cusS] -> MPHASIOC01_001856 [cusR]/MPHASIOC01_002120 [cusR] (phosphorylation)
MPHASIOC01_001856 [cusR]/MPHASIOC01_002120 [cusR] => MPHASIOC01_005020 [cusC]; MPHASIOC01_005021 [cusF]; MPHASIOC01_005019 [cusB]; MPHASIOC01_005018 [cusA]
baeS -> baeR (phosphorylation)
baeR => acrD
baeR =| MPHASIOC01_002330 [mdtA]/MPHASIOC01_004301 [mdtA]; MPHASIOC01_002331 [mdtB]/MPHASIOC01_004300 [mdtB]; mdtC/MPHASIOC01_004299 [mdtC]
Potassium cation -> kdpD
kdpD -> kdpE (phosphorylation)
kdpE => kdpA; kdpB; kdpC; kdpF
Ubiquinone/Menaquinone/2-Demethylmenaquinone -| arcB
arcB -> arcA (phosphorylation)
glnD -> glnB
glnB -> glnL
glnL -> glnG (phosphorylation)
glnG => glnA
Zinc cation/Lead is linked to MPHASIOC01_004058 [zraS] (relation type not given)
MPHASIOC01_004058 [zraS] -> MPHASIOC01_004057 [zraR] (phosphorylation)
Nitrogen is linked to glnL (relation type not given)
MPHASIOC01_002839 [glrK] -> the complex of glrR + rpoN (phosphorylation)
the complex of cheA + MPHASIOC01_003608 [aer] group (MPHASIOC01_003608 [aer], MPHASIOC01_005066 [aer], MPHASIOC01_001199 [tsr], MPHASIOC01_004896 [tsr], MPHASIOC01_004914 [tsr], MPHASIOC01_001518 [tar], MPHASIOC01_001569 [tar], MPHASIOC01_002677 [tar], MPHASIOC01_000778 [trg], MPHASIOC01_001317 [trg], MPHASIOC01_001568 [tap], MPHASIOC01_000662 [mcp], MPHASIOC01_001029 [mcp], MPHASIOC01_001252 [mcp], MPHASIOC01_001435 [mcp], MPHASIOC01_002261 [mcp], MPHASIOC01_003069 [mcp], MPHASIOC01_003142 [mcp], MPHASIOC01_003461 [mcp], MPHASIOC01_003982 [mcp], MPHASIOC01_004238 [mcp], MPHASIOC01_004270 [mcp], MPHASIOC01_004336 [mcp], MPHASIOC01_004711 [mcp]) + cheW -> cheY; MPHASIOC01_001566 [cheB]; MPHASIOC01_001673 [cheV] (phosphorylation)
MPHASIOC01_001566 [cheB] -| MPHASIOC01_003608 [aer] group (demethylation)
cheR -> MPHASIOC01_003608 [aer] group (methylation)
Citrate is linked to MPHASIOC01_005051 [dpiB] (relation type not given)
MPHASIOC01_005051 [dpiB] -> MPHASIOC01_005052 [dpiA] (phosphorylation)
MPHASIOC01_005052 [dpiA] => citC; citD; citE; citF; citX; citG
Fumarate is linked to MPHASIOC01_004286 [dcuS] (relation type not given)
MPHASIOC01_004286 [dcuS] -> dcuR (phosphorylation)
Tetrathionate is linked to ttrS (relation type not given)
ttrS -> ttrR (phosphorylation)
ttrR => ttrA; ttrB; ttrC
Pyruvate -> MPHASIOC01_002415 [btsS]
MPHASIOC01_002415 [btsS] -> btsR (phosphorylation)
Pyruvate -> MPHASIOC01_002679 [pyrS]
MPHASIOC01_002679 [pyrS] -> MPHASIOC01_002680 [pyrR] (phosphorylation)
MPHASIOC01_002680 [pyrR] => MPHASIOC01_000268 [oxlT]
flgM -| MPHASIOC01_000098 [fliA]

Genes:
phoR (MPHASIOC01_004192): (GenBank) phosphate regulon sensor histidine kinase PhoR [K07636; EC 2.7.13.3]
phoB (MPHASIOC01_004193): (GenBank) phosphate response regulator transcription factor PhoB [K07657]
pstS (MPHASIOC01_003824): (GenBank) phosphate ABC transporter substrate-binding protein PstS [K02040]
pstS (MPHASIOC01_005487): (GenBank) phosphate ABC transporter substrate-binding protein PstS [K02040]
pstS (MPHASIOC01_005492): (GenBank) phosphate ABC transporter substrate-binding protein PstS [K02040]
phoQ (MPHASIOC01_000894): (GenBank) two-component system sensor histidine kinase PhoQ [K07637; EC 2.7.13.3]
phoP (MPHASIOC01_000895): (GenBank) two-component system response regulator PhoP [K07660]
envZ (MPHASIOC01_003849): (GenBank) two-component system sensor histidine kinase EnvZ [K07638; EC 2.7.13.3]
ompR (MPHASIOC01_003850): (GenBank) two-component system response regulator OmpR [K07659]
ompC (MPHASIOC01_002113): (GenBank) porin OmpC [K09475]
ompC (MPHASIOC01_002579): (GenBank) porin OmpC [K09475]
MPHASIOC01_000612: porin [K09476]
cpxA (MPHASIOC01_005367): (GenBank) envelope stress sensor histidine kinase CpxA [K07640; EC 2.7.13.3]
cpxR (MPHASIOC01_005366): (GenBank) envelope stress response regulator transcription factor CpxR [K07662]
mzrA (MPHASIOC01_003628): (GenBank) EnvZ/OmpR regulon moderator MzrA [K25864]
rstB (MPHASIOC01_001124): (GenBank) two-component system sensor histidine kinase RstB [K07639; EC 2.7.13.3]
rstA (MPHASIOC01_001125): (GenBank) two-component system response regulator RstA [K07661]
degP (MPHASIOC01_004455): (GenBank) serine endoprotease DegP [K04771; EC 3.4.21.107]
baeS (MPHASIOC01_002333): (GenBank) two-component system sensor histidine kinase BaeS [K07642; EC 2.7.13.3]
baeR (MPHASIOC01_002334): (GenBank) two-component system response regulator BaeR [K07664]
MPHASIOC01_002330: MdtA/MuxA family multidrug efflux RND transporter periplasmic adaptor subunit [K07799]
MPHASIOC01_004301: MdtA/MuxA family multidrug efflux RND transporter periplasmic adaptor subunit [K07799]
MPHASIOC01_002331: MdtB/MuxB family multidrug efflux RND transporter permease subunit [K07788]
MPHASIOC01_004300: efflux RND transporter permease subunit [K07788]
mdtC (MPHASIOC01_002332): (GenBank) multidrug efflux RND transporter permease subunit MdtC [K07789]
MPHASIOC01_004299: multidrug efflux RND transporter permease subunit [K07789]
acrD (MPHASIOC01_002763): (GenBank) multidrug efflux RND transporter permease AcrD [K18324]
pmrB (MPHASIOC01_003684): (GenBank) two-component system sensor histidine kinase PmrB [K07643; EC 2.7.13.3]
pmrA (MPHASIOC01_003683): (GenBank) two-component system response regulator PmrA [K07771]
arnB (MPHASIOC01_000342): (GenBank) UDP-4-amino-4-deoxy-L-arabinose aminotransferase [K07806; EC 2.6.1.87]
MPHASIOC01_001822: heavy metal sensor histidine kinase [K07644; EC 2.7.13.3]
MPHASIOC01_001855: heavy metal sensor histidine kinase [K07644; EC 2.7.13.3]
MPHASIOC01_002121: heavy metal sensor histidine kinase [K07644; EC 2.7.13.3]
MPHASIOC01_001856: winged helix-turn-helix domain-containing protein [K07665]
MPHASIOC01_002120: heavy metal response regulator transcription factor [K07665]
MPHASIOC01_005020: TolC family protein [K07796]
MPHASIOC01_005021: copper-binding protein [K07810]
MPHASIOC01_005019: efflux RND transporter periplasmic adaptor subunit [K07798]
MPHASIOC01_005018: efflux RND transporter permease subunit [K07787]
flhD (MPHASIOC01_001576): (GenBank) flagellar transcriptional regulator FlhD [K02403]
MPHASIOC01_004612: flagellar transcriptional regulator FlhD [K02403]
flhC (MPHASIOC01_001575): (GenBank) flagellar transcriptional regulator FlhC [K02402]
MPHASIOC01_004613: FlhC family transcriptional regulator [K02402]
MPHASIOC01_000092: flagellin [K02406]
MPHASIOC01_001627: flagellin [K02406]
MPHASIOC01_000098: FliA/WhiG family RNA polymerase sigma factor [K02405]
motA (MPHASIOC01_000099): (GenBank) flagellar motor stator protein MotA [K02556]
motA (MPHASIOC01_001574): (GenBank) flagellar motor stator protein MotA [K02556]
kdpD (MPHASIOC01_003898): (GenBank) two-component system sensor histidine kinase KdpD [K07646; EC 2.7.13.3]
kdpE (MPHASIOC01_003899): (GenBank) two-component system response regulator KdpE [K07667]
kdpA (MPHASIOC01_003895): (GenBank) potassium-transporting ATPase subunit KdpA [K01546]
kdpB (MPHASIOC01_003896): (GenBank) potassium-transporting ATPase subunit KdpB [K01547; EC 7.2.2.6]
kdpC (MPHASIOC01_003897): (GenBank) potassium-transporting ATPase subunit KdpC [K01548]
kdpF (MPHASIOC01_003894): (GenBank) K(+)-transporting ATPase subunit F [K01545]
arcB (MPHASIOC01_003711): (GenBank) aerobic respiration two-component sensor histidine kinase ArcB [K07648; EC 2.7.13.3]
arcA (MPHASIOC01_004585): (GenBank) two-component system response regulator ArcA [K07773]
dnaA (MPHASIOC01_000001): (GenBank) chromosomal replication initiator protein DnaA [K02313]
MPHASIOC01_003975: TonB-dependent siderophore receptor [K19611]
MPHASIOC01_005051: sensor histidine kinase [K07700; EC 2.7.13.3]
MPHASIOC01_005052: response regulator [K07702]
citC (MPHASIOC01_003046): (GenBank) [citrate (pro-3S)-lyase] ligase [K01910; EC 6.2.1.22]
citC (MPHASIOC01_005048): (GenBank) [citrate (pro-3S)-lyase] ligase [K01910; EC 6.2.1.22]
citD (MPHASIOC01_003045): (GenBank) citrate lyase acyl carrier protein [K01646]
citD (MPHASIOC01_005047): (GenBank) citrate lyase acyl carrier protein [K01646]
citE (MPHASIOC01_003044): (GenBank) citrate (pro-3S)-lyase subunit beta [K01644; EC 4.1.3.34]
citE (MPHASIOC01_005046): (GenBank) citrate (pro-3S)-lyase subunit beta [K01644; EC 4.1.3.34]
citF (MPHASIOC01_003043): (GenBank) citrate lyase subunit alpha [K01643; EC 2.8.3.10]
citF (MPHASIOC01_005045): (GenBank) citrate lyase subunit alpha [K01643; EC 2.8.3.10]
citX (MPHASIOC01_003042): (GenBank) citrate lyase holo-[acyl-carrier protein] synthase [K05964; EC 2.7.7.61]
citX (MPHASIOC01_005044): (GenBank) citrate lyase holo-[acyl-carrier protein] synthase [K05964; EC 2.7.7.61]
citG (MPHASIOC01_003041): (GenBank) triphosphoribosyl-dephospho-CoA synthase CitG [K05966; EC 2.4.2.52]
citG (MPHASIOC01_005043): (GenBank) triphosphoribosyl-dephospho-CoA synthase CitG [K05966; EC 2.4.2.52]
MPHASIOC01_004286: sensor histidine kinase [K07701; EC 2.7.13.3]
dcuR (MPHASIOC01_004287): (GenBank) two-component system response regulator DcuR [K07703]
MPHASIOC01_003515: NAD-dependent malic enzyme [K00027; EC 1.1.1.38]
MPHASIOC01_002415: sensor histidine kinase [K27882; EC 2.7.13.3]
btsR (MPHASIOC01_002414): (GenBank) two-component system response regulator BtsR [K27883]
MPHASIOC01_002679: sensor histidine kinase [K27884; EC 2.7.13.3]
MPHASIOC01_002680: LytTR family DNA-binding domain-containing protein [K27885]
MPHASIOC01_000268: MFS transporter [K08177]
MPHASIOC01_001431: histidine kinase [K07673; EC 2.7.13.3]
narX (MPHASIOC01_002319): (GenBank) nitrate/nitrite two-component system sensor histidine kinase NarX [K07673; EC 2.7.13.3]
narL (MPHASIOC01_001432): (GenBank) two-component system response regulator NarL [K07684]
narL (MPHASIOC01_002320): (GenBank) two-component system response regulator NarL [K07684]
narQ (MPHASIOC01_002761): (GenBank) nitrate/nitrite two-component system sensor histidine kinase NarQ [K07674; EC 2.7.13.3]
MPHASIOC01_002762: response regulator [K07685]
narH (MPHASIOC01_002323): (GenBank) nitrate reductase subunit beta [K00371; EC 1.7.5.1, 1.7.99.-]
narI (MPHASIOC01_002321): (GenBank) respiratory nitrate reductase subunit gamma [K00374; EC 1.7.5.1, 1.7.99.-]
narJ (MPHASIOC01_002322): (GenBank) nitrate reductase molybdenum cofactor assembly chaperone [K00373]
fdnG (MPHASIOC01_001660): (GenBank) formate dehydrogenase-N subunit alpha [K08348; EC 1.17.5.3]
frdA (MPHASIOC01_004953): (GenBank) fumarate reductase (quinol) flavoprotein subunit [K00244; EC 1.3.5.1]
MPHASIOC01_004954: succinate dehydrogenase/fumarate reductase iron-sulfur subunit [K00245; EC 1.3.5.1]
frdC (MPHASIOC01_004955): (GenBank) fumarate reductase subunit FrdC [K00246]
frdD (MPHASIOC01_004956): (GenBank) fumarate reductase subunit FrdD [K00247]
rcsF (MPHASIOC01_004422): (GenBank) Rcs stress response system protein RcsF [K06080]
rcsC (MPHASIOC01_002583): (GenBank) two-component system sensor histidine kinase RcsC [K07677; EC 2.7.13.3]
rcsD (MPHASIOC01_002580): (GenBank) phosphotransferase RcsD [K07676; EC 2.7.13.3]
rcsA (MPHASIOC01_001647): (GenBank) transcriptional regulator RcsA [K07781]
rcsB (MPHASIOC01_002581): (GenBank) response regulator transcription factor RcsB [K07687]
barA (MPHASIOC01_003201): (GenBank) two-component sensor histidine kinase BarA [K07678; EC 2.7.13.3]
uvrY (MPHASIOC01_001607): (GenBank) UvrY/SirA/GacA family response regulator transcription factor [K07689]
sdiA (MPHASIOC01_001609): (GenBank) transcriptional regulator SdiA [K07782]
csrA (MPHASIOC01_003103): (GenBank) carbon storage regulator CsrA [K03563]
MPHASIOC01_004014: spore coat protein U domain-containing protein [K27078]
MPHASIOC01_004017: spore coat U domain-containing protein [K27078]
MPHASIOC01_004015: molecular chaperone [K07346]
MPHASIOC01_004814: fimbria/pilus periplasmic chaperone [K07346]
MPHASIOC01_004016: fimbria/pilus outer membrane usher protein [K07347]
MPHASIOC01_004815: fimbria/pilus outer membrane usher protein [K07347]
glnD (MPHASIOC01_004451): (GenBank) bifunctional uridylyltransferase/uridylyl-removing protein GlnD [K00990; EC 2.7.7.59]
glnB (MPHASIOC01_002836): (GenBank) nitrogen regulatory protein P-II [K04751]
glnL (MPHASIOC01_005442): (GenBank) nitrogen regulation protein NR(II) [K07708; EC 2.7.13.3]
glnG (MPHASIOC01_005443): (GenBank) nitrogen regulation protein NR(I) [K07712]
glnA (MPHASIOC01_005441): (GenBank) glutamate--ammonia ligase [K01915; EC 6.3.1.2]
nifA (MPHASIOC01_000881): (GenBank) nif-specific transcriptional activator NifA [K02584]
MPHASIOC01_004058: ATP-binding protein [K07709; EC 2.7.13.3]
MPHASIOC01_004057: sigma-54 dependent transcriptional regulator [K07713]
MPHASIOC01_003263: acetyl-CoA C-acetyltransferase [K00626; EC 2.3.1.9]
MPHASIOC01_000293: dicarboxylate/amino acid:cation symporter [K11103]
rpoN (MPHASIOC01_003704): (GenBank) RNA polymerase factor sigma-54 [K03092]
MPHASIOC01_002839: HAMP domain-containing sensor histidine kinase [K07711; EC 2.7.13.3]
glrR (MPHASIOC01_002837): (GenBank) two-component system response regulator GlrR [K07715]
cheR (MPHASIOC01_001567): (GenBank) protein-glutamate O-methyltransferase CheR [K00575; EC 2.1.1.80]
MPHASIOC01_000662: methyl-accepting chemotaxis protein [K03406]
MPHASIOC01_001029: methyl-accepting chemotaxis protein [K03406]
MPHASIOC01_001252: methyl-accepting chemotaxis protein [K03406]
MPHASIOC01_001435: methyl-accepting chemotaxis protein [K03406]
MPHASIOC01_002261: methyl-accepting chemotaxis protein [K03406]
MPHASIOC01_003069: PAS domain-containing methyl-accepting chemotaxis protein [K03406]
MPHASIOC01_003142: methyl-accepting chemotaxis protein [K03406]
MPHASIOC01_003461: methyl-accepting chemotaxis protein [K03406]
MPHASIOC01_003982: methyl-accepting chemotaxis protein [K03406]
MPHASIOC01_004238: methyl-accepting chemotaxis protein [K03406]
MPHASIOC01_004270: methyl-accepting chemotaxis protein [K03406]
MPHASIOC01_004336: methyl-accepting chemotaxis protein [K03406]
MPHASIOC01_004711: diguanylate cyclase [K03406]
MPHASIOC01_001199: methyl-accepting chemotaxis protein [K05874]
MPHASIOC01_004896: methyl-accepting chemotaxis protein [K05874]
MPHASIOC01_004914: methyl-accepting chemotaxis protein [K05874]
MPHASIOC01_001518: methyl-accepting chemotaxis protein [K05875]
MPHASIOC01_001569: methyl-accepting chemotaxis protein [K05875]
MPHASIOC01_002677: methyl-accepting chemotaxis protein [K05875]
MPHASIOC01_000778: methyl-accepting chemotaxis protein [K05876]
MPHASIOC01_001317: methyl-accepting chemotaxis protein [K05876]
MPHASIOC01_001568: methyl-accepting chemotaxis protein [K05877]
MPHASIOC01_003608: methyl-accepting chemotaxis protein [K03776]
MPHASIOC01_005066: methyl-accepting chemotaxis protein [K03776]
cheW (MPHASIOC01_001571): (GenBank) chemotaxis protein CheW [K03408]
cheA (MPHASIOC01_001572): (GenBank) chemotaxis protein CheA [K03407; EC 2.7.13.3]
cheY (MPHASIOC01_001565): (GenBank) chemotaxis response regulator CheY [K03413]
MPHASIOC01_001566: chemotaxis response regulator protein-glutamate methylesterase [K03412; EC 3.1.1.61, 3.5.1.44]
MPHASIOC01_001673: chemotaxis protein [K03415]
MPHASIOC01_003479: TRAP transporter substrate-binding protein [K11688]
MPHASIOC01_000212: TRAP transporter large permease [K11690]
MPHASIOC01_003481: TRAP transporter large permease subunit [K11690]
MPHASIOC01_005139: TRAP transporter large permease [K11690]
ttrS (MPHASIOC01_003365): (GenBank) tetrathionate respiration histidine kinase TtrS [K13040; EC 2.7.13.3]
ttrR (MPHASIOC01_003364): (GenBank) tetrathionate respiration response regulator TtrR [K13041]
ttrA (MPHASIOC01_003368): (GenBank) tetrathionate reductase subunit TtrA [K08357]
ttrB (MPHASIOC01_003366): (GenBank) tetrathionate reductase subunit TtrB [K08358]
ttrC (MPHASIOC01_003367): (GenBank) tetrathionate reductase subunit TtrC [K08359]
MPHASIOC01_003933: amino acid ABC transporter ATP-binding protein [K10004; EC 7.4.2.1]
gltK (MPHASIOC01_003932): (GenBank) glutamate/aspartate ABC transporter permease GltK [K10002]
MPHASIOC01_003931: amino acid ABC transporter permease [K10003]
MPHASIOC01_003930: glutamate/aspartate ABC transporter substrate-binding protein [K10001]
crp (MPHASIOC01_003823): (GenBank) cAMP-activated global transcriptional regulator CRP [K10914]
MPHASIOC01_001368: crotonase/enoyl-CoA hydratase family protein [K13816]
glsB (MPHASIOC01_001200): (GenBank) glutaminase [K01425; EC 3.5.1.2]
cydA (MPHASIOC01_000406): (GenBank) cytochrome ubiquinol oxidase subunit I [K00425; EC 7.1.1.7]
MPHASIOC01_001288: cytochrome ubiquinol oxidase subunit I [K00425; EC 7.1.1.7]
cydB (MPHASIOC01_000407): (GenBank) cytochrome d ubiquinol oxidase subunit II [K00426; EC 7.1.1.7]
cydB (MPHASIOC01_001289): (GenBank) cytochrome d ubiquinol oxidase subunit II [K00426; EC 7.1.1.7]
cydX (MPHASIOC01_000408): (GenBank) cytochrome bd-I oxidase subunit CydX [K00424; EC 7.1.1.7]
tolC (MPHASIOC01_003511): (GenBank) outer membrane channel protein TolC [K12340]
MPHASIOC01_002311: polysaccharide export protein [K01991]
wzb (MPHASIOC01_002310): (GenBank) low molecular weight protein-tyrosine-phosphatase Wzb [K25307; EC 3.1.3.48]
wzc (MPHASIOC01_002309): (GenBank) tyrosine-protein kinase Wzc [K16692; EC 2.7.10.3]
wecB (MPHASIOC01_005258): (GenBank) UDP-N-acetylglucosamine 2-epimerase (non-hydrolyzing) [K01791; EC 5.1.3.14]
wecC (MPHASIOC01_005257): (GenBank) UDP-N-acetyl-D-mannosamine dehydrogenase [K02472; EC 1.1.1.336]
MPHASIOC01_000108: pectinesterase family protein [K01051; EC 3.1.1.11]
MPHASIOC01_000480: putative acyl-CoA thioester hydrolase [K01051; EC 3.1.1.11]
flgM (MPHASIOC01_000076): (GenBank) flagellar biosynthesis anti-sigma factor FlgM [K02398]
flgM (MPHASIOC01_000818): (GenBank) flagellar biosynthesis anti-sigma factor FlgM [K02398]
